PlantSEED subsystem: Cutin biosynthesis

Organism: Amborella trichopoda. PlantSEED functional roles with their genes and reactions; genes were assigned by protein similarity to curated Arabidopsis enzymes.

Fatty acid omega-hydroxylase (EC 1.14.13.-)
  genes: evm_27.model.AmTr_v1.0_scaffold00009.176
  NADPH + O2 + H+ + cis-9,10-Epoxystearic acid => H2O + NADP + 9,10-Epoxy-18-hydroxystearate
  NADPH + O2 + H+ + 9,10-Dihydroxystearic acid => H2O + NADP + 9,10,18-Trihydroxystearate
  NADPH + O2 + H+ + Palmitate => H2O + NADP + 16-Hydroxypalmitate
  2 NADPH + O2 + Oleate => H2O + 2 NADP + 18-Hydroxyoleate
Glycerol-3-phosphate 2-O-acyltransferase (EC 2.3.1.198)
  genes: evm_27.model.AmTr_v1.0_scaffold00012.248, evm_27.model.AmTr_v1.0_scaffold00009.182, evm_27.model.AmTr_v1.0_scaffold00133.34, evm_27.model.AmTr_v1.0_scaffold00029.356
  Glycerol-3-phosphate + ACYL-COA <=> CoA + 2-Acyl-sn-glycerol-3-phosphates
Long-chain fatty acid omega-hydroxylase of sporopollenin biosynthesis (EC 1.14.13.-)
  genes: evm_27.model.AmTr_v1.0_scaffold00010.522
  2 NADPH + O2 + Fatty-Acids <=> H2O + 2 NADP + OMEGA-HYDROXY-FATTY-ACID
Long-chain fatty acid omega-alcohol dehydrogenase (EC 1.1.1.-)
  genes: evm_27.model.AmTr_v1.0_scaffold00036.19
  NADP + 18-Hydroxyoleate <=> NADPH + H+ + 18-Oxooleate
  NADP + 16-Hydroxypalmitate <=> NADPH + H+ + 16-Oxo-palmitate

Class: Lipids

MetaCyc pathways covered: cutin biosynthesis